Clusters of the STRING functional association network
Organism: Equus caballus

Mixed, incl. Nmi/IFP 35 domain, and F-box only protein 30/40: ASB14, FBXO40, KLHL30, NMI, LOC100061885, HRC
Mixed, incl. FRMD4A/B, FERM domain C-lobe, and Negative regulation of chloride transport: LNPK, CSRP1, TRIM55, FILIP1, FRMD4A, ANO9
Anoctamin, and Scramblase: PLSCR5, KLHL33, ANO5, ANO10, PNRC1
Mixed, incl. Guanylate-binding protein, N-terminal, and Peptidoglycan transport: LOC100061702, F6VH76_HORSE, GBP6, PRMT9, GBP5, TMEM184C, LOC100060974, SLC15A3, ENSECAP00000041523, LOC100062310, ENSECAP00000044773, ENSECAP00000048613
Guanylate-binding protein, C-terminal, and Peptidoglycan transport: GBP6, GBP5, LOC100060974, SLC15A3, ENSECAP00000041523
Mixed, incl. Organic solute transporter Ostalpha, and Protein-arginine omega-N symmetric methyltransferase activity: LOC100061702, PRMT9, TMEM184C, LOC100062310, ENSECAP00000044773
Mostly uncharacterized, incl. Leucine rich region, and Abr/Bcr: EQUCABV1R919, OR51V1, LOC100069048, OR13C4, F6XVK0_HORSE, LRRC42, ACTL7B, SPZ1, LOC100072447, LOC100057985, LOC100071929, FAM210A, ZSCAN10, PPP1R14D, FNDC9, SNAI3, ZBTB21, RERG, TMPRSS9, FEV, PHF7, LOC100629418, LOC100147508, FNDC7, MEA1, SEMA3G, LOC100068121, LOC100068137, MPP4, ARSK, TRARG1, SFI1, C21H19orf44, FLRT1, ABR, LOC100072583, MMP24, LOC100072271, LOC100058385, LOC100072176, FANK1, LOC100072028, ZNF274, ENSECAP00000040707, ENSECAP00000043237, MINAR1, PLAAT5, LOC100055645, LOC100058554, LAD1, ZNF281, ZNF488, KLHDC3
Mostly uncharacterized, incl. Protein FAM210A/B-like, and PHF7/G2E3, ePHD domain: LOC100069048, F6XVK0_HORSE, ACTL7B, SPZ1, FAM210A, ZSCAN10, SNAI3, TMPRSS9, PHF7, LOC100629418, LOC100147508, MEA1, SEMA3G, LOC100068121, MPP4, ARSK, SFI1, C21H19orf44, LOC100072583, ENSECAP00000040707, ENSECAP00000043237, PLAAT5, LOC100058554, LAD1, ZNF281, ZNF488, KLHDC3
Mostly uncharacterized, incl. PHF7/G2E3, ePHD domain, and Crisp: LOC100069048, ACTL7B, SPZ1, SNAI3, PHF7, LOC100629418, LOC100147508, MEA1, SEMA3G, LOC100068121, MPP4, ARSK, SFI1, ENSECAP00000040707, ENSECAP00000043237, PLAAT5, LAD1, ZNF281, ZNF488, KLHDC3
Mostly uncharacterized, incl. Crisp, and Kelch motif: ACTL7B, SPZ1, SNAI3, LOC100629418, LOC100147508, MEA1, ARSK, SFI1, ENSECAP00000040707, PLAAT5, KLHDC3
Mixed, incl. Kelch motif, and T-complex 11: ACTL7B, SPZ1, LOC100147508, MEA1, PLAAT5, KLHDC3
Mixed, incl. PRAME family, and L27 domain, C-terminal: LOC100069048, LOC100068121, MPP4, ENSECAP00000043237, ZNF488
Mixed, incl. Protein FAM210A/B-like, and SEA domain: F6XVK0_HORSE, FAM210A, ZSCAN10, TMPRSS9, C21H19orf44, LOC100072583, LOC100058554
Mostly uncharacterized, incl. Abr/Bcr, and Major intrinsically disordered Notch2-binding receptor 1-like: EQUCABV1R919, OR51V1, LRRC42, LOC100072447, LOC100057985, LOC100071929, PPP1R14D, FNDC9, ZBTB21, RERG, FEV, FNDC7, LOC100068137, TRARG1, FLRT1, ABR, MMP24, LOC100072271, LOC100058385, LOC100072176, FANK1, LOC100072028, ZNF274, MINAR1, LOC100055645
Mostly uncharacterized, incl. Abr/Bcr, and Major intrinsically disordered Notch2-binding receptor 1-like: EQUCABV1R919, OR51V1, LRRC42, LOC100072447, LOC100057985, LOC100071929, PPP1R14D, ZBTB21, RERG, FEV, TRARG1, ABR, MMP24, LOC100072271, LOC100072176, LOC100072028, MINAR1, LOC100055645
Mostly uncharacterized, incl. Abr/Bcr, and Major intrinsically disordered Notch2-binding receptor 1-like: EQUCABV1R919, OR51V1, LOC100072447, LOC100057985, LOC100071929, FEV, ABR, LOC100072176, LOC100072028, MINAR1, LOC100055645
Mixed, incl. Major intrinsically disordered Notch2-binding receptor 1-like, and Vomeronasal organ pheromone receptor family, V1R: EQUCABV1R919, LOC100072447, LOC100057985, LOC100072028, MINAR1
Mixed, incl. POZ domain binding, and CPI-17 superfamily: LRRC42, PPP1R14D, ZBTB21, RERG, TRARG1, MMP24
Mixed, incl. Regulation of histone H3-K9 trimethylation, and Ciliary base: FNDC9, FNDC7, LOC100068137, FLRT1, LOC100058385, FANK1, ZNF274
Mostly uncharacterized, incl. LysM domain, and Myb/SANT-like DNA-binding domain 4: CCDC110, TMEM139, HRH1, GPR3, C7H11orf42, RTF2, C25H9orf131, ZSCAN29, ZSCAN2, TMCO5A, APOBR, FOXJ2, LRRC36, ZSCAN2-2, TMPRSS5, LOC100067779, ENSECAP00000026226, NCOA7, LOC111768329, C22H20orf173, ZSCAN20, ENSECAP00000032351, C9orf43, ENSECAP00000032915, FAM71D, KNDC1, ENSECAP00000034911, ODF1, ENSECAP00000042077, IQSEC1, TRAIP, C3H16orf46
Mixed, incl. Myb/SANT-like DNA-binding domain 4, and Forkhead box protein J2/3-like: HRH1, GPR3, C7H11orf42, ZSCAN29, ZSCAN2, TMCO5A, APOBR, FOXJ2, LRRC36, ZSCAN2-2, TMPRSS5, LOC100067779, NCOA7, LOC111768329, ZSCAN20, KNDC1, ODF1, ENSECAP00000042077, IQSEC1, C3H16orf46
Mostly uncharacterized, incl. Forkhead box protein J2/3-like, and TMCO5 family: HRH1, GPR3, TMCO5A, APOBR, FOXJ2, ZSCAN2-2, TMPRSS5, LOC100067779, NCOA7, LOC111768329, IQSEC1
Mixed, incl. TMCO5 family, and Scavenger receptor cysteine-rich domain: TMCO5A, TMPRSS5, LOC100067779, NCOA7, LOC111768329, IQSEC1
Mixed, incl. Forkhead box protein J2/3-like, and G protein-coupled receptor 3/6/12 orphan: HRH1, GPR3, APOBR, FOXJ2, ZSCAN2-2
Mixed, incl. Leucine-rich repeat, and IQ domain-containing protein F: C7H11orf42, LRRC36, ODF1, ENSECAP00000042077, C3H16orf46
Mixed, incl. Regulation of DNA stability, and Negative regulation of interferon-beta production: RTF2, C25H9orf131, ENSECAP00000032351, C9orf43, TRAIP
RNA polymerase I complex: RRN3, POLR1B, POLR1A, TWISTNB, POLR1E, ZNRD1, POLR1C, ENSECAP00000028527, POLR1A-2, LOC111771996, CD3EAP
Mostly uncharacterized, incl. DOR family, and Nuclear protein 1-like: PALMD, RNF222, LOC100072477, FAM241A, DRAM1, MAPKBP1, TTC39C, CEP57, TP53INP2, LSMEM2, CCDC90B, ELF3, NUPR1, RNF187, LACTB2, TP53INP1, NUPR2, TNFRSF12A, RAB30, C28H12orf45, KLHDC7A, PI16, NFAT5, C20H6orf89, MKNK2, LOC100072573, ZNF703, PI15, ANKRD42, JSRP1, ANGEL1, CITED4, GABARAPL1, ENSECAP00000037469, WDR47, FBXO33, MKNK1, ACP7
Mostly uncharacterized, incl. DOR family, and Nuclear protein 1-like: PALMD, FAM241A, DRAM1, MAPKBP1, TTC39C, TP53INP2, LSMEM2, CCDC90B, ELF3, NUPR1, RNF187, LACTB2, TP53INP1, NUPR2, TNFRSF12A, RAB30, C28H12orf45, KLHDC7A, NFAT5, MKNK2, LOC100072573, ZNF703, ANKRD42, JSRP1, ANGEL1, CITED4, GABARAPL1, ENSECAP00000037469, WDR47, FBXO33, MKNK1
Mostly uncharacterized, incl. Spry regulation of FGF signaling, and Cohesin loading factor: PALMD, MAPKBP1, TTC39C, LSMEM2, CCDC90B, LACTB2, RAB30, C28H12orf45, KLHDC7A, NFAT5, MKNK2, LOC100072573, ZNF703, ANKRD42, JSRP1, CITED4, WDR47, FBXO33, MKNK1
Mixed, incl. Cohesin loading factor, and NocA-like zinc-finger protein 1: PALMD, TTC39C, C28H12orf45, KLHDC7A, ZNF703, CITED4
Mixed, incl. Nutrient reservoir activity, and Coiled-coil domain-containing protein 90-like: MAPKBP1, CCDC90B, RAB30, NFAT5, ANKRD42
Mixed, incl. DOR family, and Nuclear protein 1-like: DRAM1, TP53INP2, ELF3, NUPR1, RNF187, TP53INP1, NUPR2, TNFRSF12A, ANGEL1, GABARAPL1, ENSECAP00000037469
DOR family, and Nuclear protein 1-like: DRAM1, TP53INP2, NUPR1, TP53INP1, NUPR2
RNA polymerase I complex: POLR1B, TWISTNB, POLR1E, ZNRD1, POLR1C, CD3EAP
Mixed, incl. Pre-NOTCH Transcription and Translation, and Eukaryotic initiation factor 4E binding: ELF3, RNF187, TNFRSF12A, ANGEL1, GABARAPL1
Mixed, incl. Allergen V5/Tpx-1-related, conserved site, and Cep57 centrosome localisation domain: RNF222, LOC100072477, CEP57, PI16, C20H6orf89, PI15, ACP7
Mostly uncharacterized, incl. Positive regulation of voltage-gated calcium channel activity, and Gamma-crystallin-like: NAP1L1, PHLDA1, LRRC14B, PIK3IP1, TMEM267, TLDC2, ZNF740, BPHL, PRSS27, CRYBG2, C21H5orf34, LRRC14, STAC3, LRRC24, TMEM243, CRYBG1, BEND3, C8orf82, R3HDM2, KIAA1191, RUNDC3B, DAP, ENSECAP00000032524, SOBP, ENDOU, CLPTM1L, SCML4, GRINA, RTN4IP1, CCSER1, ENSECAP00000047682, ENSECAP00000049586, ENSECAP00000052596, ABLIM1
Mostly uncharacterized, incl. Positive regulation of voltage-gated calcium channel activity, and Death-associated protein: LRRC14B, PIK3IP1, TMEM267, TLDC2, ZNF740, BPHL, PRSS27, C21H5orf34, LRRC14, STAC3, LRRC24, TMEM243, C8orf82, R3HDM2, KIAA1191, RUNDC3B, DAP, ENSECAP00000032524, ENDOU, CLPTM1L, GRINA, ABLIM1
Mixed, incl. Positive regulation of voltage-gated calcium channel activity, and Death-associated protein: ZNF740, BPHL, PRSS27, STAC3, R3HDM2, KIAA1191, DAP, ENSECAP00000032524, ENDOU, CLPTM1L, GRINA, ABLIM1
